PlantSEED subsystem: Chlorophyll Biosynthesis

Organism: Linum usitatissimum. PlantSEED functional roles with their genes and reactions; genes were assigned by protein similarity to curated Arabidopsis enzymes.

Uroporphyrinogen III decarboxylase (EC 4.1.1.37)
  genes: Lus10011170, Lus10043079, Lus10030544, Lus10012892
  4 H+ + UroporphyrinogenIII => 4 CO2 + CoproporphyrinogenIII
Coproporphyrinogen III oxidase, aerobic (EC 1.3.3.3)
  genes: Lus10021087
  O2 + 2 H+ + CoproporphyrinogenIII => 2 H2O + 2 CO2 + ProtoporphyrinogenIX
Protoporphyrinogen IX oxidase, aerobic, HemY (EC 1.3.3.4)
  genes: Lus10010082, Lus10007194
  3 O2 + 2 ProtoporphyrinogenIX <=> 6 H2O + 2 Protoporphyrin
Protoporphyrin IX Mg-chelatase subunit D (EC 6.6.1.1)
  genes: Lus10019033, Lus10005013
  H2O + ATP + Mg + Protoporphyrin <=> ADP + Phosphate + 3 H+ + Mg-protoporphyrin IX
Protoporphyrin IX Mg-chelatase subunit H (EC 6.6.1.1)
  genes: Lus10018068, Lus10018067, Lus10042061
  H2O + ATP + Mg + Protoporphyrin <=> ADP + Phosphate + 3 H+ + Mg-protoporphyrin IX
Protoporphyrin IX Mg-chelatase subunit I (EC 6.6.1.1)
  genes: Lus10025423, Lus10015302
  H2O + ATP + Mg + Protoporphyrin <=> ADP + Phosphate + 3 H+ + Mg-protoporphyrin IX
Mg-protoporphyrin O-methyltransferase (EC 2.1.1.11)
  genes: Lus10036021, Lus10016730, Lus10016728
  S-Adenosyl-L-methionine + Mg-protoporphyrin IX <=> S-Adenosyl-homocysteine + Mg-Protoporphyrin IX 13-monomethyl ester
Mg protoporphyrin IX monomethyl ester oxidative cyclase (aerobic) (EC 1.14.13.81)
  genes: Lus10031000, Lus10035398
  NADPH + O2 + H+ + Mg-Protoporphyrin IX 13-monomethyl ester => H2O + NADP + 13(1)-Hydroxy-Mg-protoporphyrin IX 13-monomethyl ester
  NADPH + O2 + H+ + 13(1)-Oxo-Mg-protoporphyrin IX 13-monomethyl ester => 2 H2O + NADP + Divinylprotochlorophyllide
  NADPH + O2 + H+ + 13(1)-Hydroxy-Mg-protoporphyrin IX 13-monomethyl ester => 2 H2O + NADP + 13(1)-Oxo-Mg-protoporphyrin IX 13-monomethyl ester
Divinyl (proto)chlorophyllide a 8-vinyl-reductase (EC 1.3.1.75)
  genes: Lus10038638, Lus10037912
  NADPH + H+ + Divinylprotochlorophyllide <=> NADP + monovinyl protochlorophyllide a
Geranylgeranyl diphosphate reductase (EC 1.3.1.83)
  genes: Lus10008405, Lus10001642, Lus10021665, Lus10026772
  NADPH + H+ + Tetrahydrogeranylgeranyl diphosphate => NADP + Phytyl diphosphate
  NADPH + H+ + Dihydrogeranylgeranyl diphosphate => NADP + Tetrahydrogeranylgeranyl diphosphate
  NADPH + H+ + Geranylgeranyl diphosphate => NADP + Dihydrogeranylgeranyl diphosphate
  NADPH + H+ + GG-chl a <=> NADP + dihydroGG-chl a
  NADPH + 2 H+ + tetrahydroGG-chl a <=> NADP + Chlorophyll a
  NADPH + H+ + dihydroGG-chl a <=> NADP + tetrahydroGG-chl a
Chlorophyll a synthase ChlG (EC 2.5.1.62)
  genes: Lus10000126, Lus10002850, Lus10027815
  2 H+ + Chlorophyllide + Phytyl diphosphate <=> PPi + Chlorophyll a
  H+ + Geranylgeranyl diphosphate + Chlorophyllide <=> PPi + GG-chl a
Light-dependent protochlorophyllide reductase (EC 1.3.1.33)
  genes: Lus10032665, Lus10043090, Lus10018579, Lus10039810
  NADP + Chlorophyllide <=> NADPH + H+ + monovinyl protochlorophyllide a

Class: Cofactors

MetaCyc pathways covered: 3,8-divinyl-chlorophyllide a biosynthesis I (aerobic, light-dependent); chlorophyll a biosynthesis II; chlorophyll a biosynthesis I